pentose phosphate pathway

Organism: Saccharum spontaneum
Source: WildsugarcaneCyc enzyme list, placed on PMN pathways by enzyme name (computationally predicted pathway/genome database)

Identifier: PENTOSE-P-PWY
Synonyms: pentose shunt; hexose monophosphate shunt; phosphogluconate pathway; superpathway of oxidative and non-oxidative branches of pentose phosphate pathway
Pathway class: Pentose Phosphate Pathways
Sub-pathways: pentose phosphate pathway (non-oxidative branch); pentose phosphate pathway (oxidative branch) I
Evidence in the reference record: computational

Summary (from the reference record of this pathway):
General Information: The pentose phosphate pathway is an alternative way of oxidizing glucose. This oxidation is coupled with NADPH synthesis. The pathway has two primary reaction sequences: the pentose phosphate pathway (oxidative branch) I and the pentose phosphate pathway (non-oxidative branch). In the former, β-D-glucose 6-phosphate is oxidized to D-ribulose 5-phosphate; this step is the source of reducing equivalents for biosynthesis reactions in the shape of NADPH. The subsequent non-oxidative portion represents a series of transaldolase and transketolase reactions, in which D-ribulose 5-phosphate is converted into β-D-fructofuranose 6-phosphate and D-glyceraldehyde 3-phosphate. As a result this pathway is a source of reducing power and is also important for the conversion of hexoses to pentoses. This pathway is usually understood to be cytosolic. However, it was shown in spinach that the complete set of pentose phosphate pathway enzymes could be found in the chloroplasts of leaf cells, whereas only enzymes covering the first two steps of the pathway could be found in the cytosol [PMID 12228497].

Reaction steps:
[pentose phosphate pathway (oxidative branch) I]
1. D-glucopyranose 6-phosphate + NADP+ => 6-phospho D-glucono-1,5-lactone + NADPH + H+ (EC 1.1.1.49; GLU6PDEHYDROG-RXN)
   enzyme: NADP+-dependent glucose-6-phosphate dehydrogenase, encoded by SSPON.04G0008880-3C, SSPON.04G0008880-4D, SSPON.01G0008450-1P, SSPON.01G0008450-2D, SSPON.01G0008460-2D, SSPON.01G0012230-4D, SSPON.05G0008360-1A, SSPON.05G0013680-1A, SSPON.01G0012230-2B, SSPON.05G0008360-2B, SSPON.05G0013680-2B, SSPON.05G0008360-3C, SSPON.05G0013680-3C, SSPON.04G0008880-1P, SSPON.05G0013680-4D, SSPON.01G0012230-3C, SSPON.04G0008880-1A, SSPON.01G0008450-1A, SSPON.01G0012230-1A, SSPON.04G0008880-2B
2. 6-phospho D-glucono-1,5-lactone + H2O => H+ + D-gluconate 6-phosphate (EC 3.1.1.31; 6PGLUCONOLACT-RXN)
   enzyme: 6-phosphogluconolactonase, encoded by SSPON.01G0053200-2D, SSPON.02G0003750-1A, SSPON.02G0009630-1A, SSPON.02G0003750-2B, SSPON.02G0009630-2B, SSPON.01G0053200-1C, SSPON.06G0003810-1A, SSPON.06G0003810-2B, SSPON.02G0003750-3C, SSPON.06G0003810-3C, SSPON.06G0003810-4D, SSPON.02G0009630-3D
3. D-gluconate 6-phosphate + NADP+ => D-ribulose 5-phosphate + CO2 + NADPH (EC 1.1.1.44; RXN-9952)
   enzyme: 6-phosphogluconate dehydrogenase, decarboxylating, encoded by SSPON.03G0027260-1B, SSPON.03G0027260-1P, SSPON.06G0032610-2D, SSPON.03G0027260-1T, SSPON.08G0024210-1B, SSPON.02G0019490-2C, SSPON.06G0032610-1C, SSPON.08G0024210-2D
[pentose phosphate pathway (non-oxidative branch)]
4. D-ribulose 5-phosphate <=> D-xylulose 5-phosphate (EC 5.1.3.1; RIBULP3EPIM-RXN)
   enzyme: ribulose-phosphate 3-epimerase, encoded by SSPON.06G0012620-4D, SSPON.06G0012620-2B, SSPON.02G0010900-1A, SSPON.02G0010900-2B, SSPON.06G0012620-3C, SSPON.06G0012620-1A
5. D-ribulose 5-phosphate <=> D-ribose 5-phosphate (EC 5.3.1.6; RIB5PISOM-RXN)
   enzyme: ribose-5-phosphate isomerase, encoded by SSPON.02G0044660-2D, SSPON.03G0033550-1B, SSPON.05G0030060-1B, SSPON.02G0023550-1A, SSPON.05G0030060-2C, SSPON.01G0048620-1B, SSPON.05G0030060-3D, SSPON.05G0039820-1D, SSPON.03G0033550-2C, SSPON.02G0023550-2B, SSPON.02G0044660-1B, SSPON.02G0023550-3D
6. D-ribose 5-phosphate + D-xylulose 5-phosphate <=> D-sedoheptulose 7-phosphate + D-glyceraldehyde 3-phosphate (EC 2.2.1.1; 1TRANSKETO-RXN)
   enzyme: transketolase, encoded by SSPON.05G0013470-1A, SSPON.07G0011900-1A, SSPON.07G0011900-2B, SSPON.07G0011900-1T, SSPON.07G0011900-3C, SSPON.07G0011900-4D, SSPON.08G0016220-1A, SSPON.08G0016220-1T, SSPON.08G0016220-2B
   follows step 4
7. D-sedoheptulose 7-phosphate + D-glyceraldehyde 3-phosphate <=> β-D-fructofuranose 6-phosphate + D-erythrose 4-phosphate (EC 2.2.1.2; TRANSALDOL-RXN)
   enzyme: transaldolase, encoded by SSPON.03G0000100-1A, SSPON.03G0000100-1P, SSPON.03G0000100-2B, SSPON.06G0011180-4D, SSPON.03G0037760-1C, SSPON.03G0000100-3C, SSPON.07G0011900-2B, SSPON.06G0011180-1A, SSPON.03G0044930-1D, SSPON.06G0011180-2B
8. D-erythrose 4-phosphate + D-xylulose 5-phosphate <=> β-D-fructofuranose 6-phosphate + D-glyceraldehyde 3-phosphate (EC 2.2.1.1; 2TRANSKETO-RXN)
   enzyme: transketolase, encoded by SSPON.05G0013470-1A, SSPON.07G0011900-1A, SSPON.07G0011900-2B, SSPON.07G0011900-1T, SSPON.07G0011900-3C, SSPON.07G0011900-4D, SSPON.08G0016220-1A, SSPON.08G0016220-1T, SSPON.08G0016220-2B

Genes (76): SSPON.04G0008880-3C, SSPON.04G0008880-4D, SSPON.01G0008450-1P, SSPON.01G0008450-2D, SSPON.01G0008460-2D, SSPON.01G0012230-4D, SSPON.05G0008360-1A, SSPON.05G0013680-1A, SSPON.01G0012230-2B, SSPON.05G0008360-2B, SSPON.05G0013680-2B, SSPON.05G0008360-3C, SSPON.05G0013680-3C, SSPON.04G0008880-1P, SSPON.05G0013680-4D, SSPON.01G0012230-3C, SSPON.04G0008880-1A, SSPON.01G0008450-1A, SSPON.01G0012230-1A, SSPON.04G0008880-2B, SSPON.01G0053200-2D, SSPON.02G0003750-1A, SSPON.02G0009630-1A, SSPON.02G0003750-2B, SSPON.02G0009630-2B, SSPON.01G0053200-1C, SSPON.06G0003810-1A, SSPON.06G0003810-2B, SSPON.02G0003750-3C, SSPON.06G0003810-3C, SSPON.06G0003810-4D, SSPON.02G0009630-3D, SSPON.03G0027260-1B, SSPON.03G0027260-1P, SSPON.06G0032610-2D, SSPON.03G0027260-1T, SSPON.08G0024210-1B, SSPON.02G0019490-2C, SSPON.06G0032610-1C, SSPON.08G0024210-2D, SSPON.06G0012620-4D, SSPON.06G0012620-2B, SSPON.02G0010900-1A, SSPON.02G0010900-2B, SSPON.06G0012620-3C, SSPON.06G0012620-1A, SSPON.02G0044660-2D, SSPON.03G0033550-1B, SSPON.05G0030060-1B, SSPON.02G0023550-1A, SSPON.05G0030060-2C, SSPON.01G0048620-1B, SSPON.05G0030060-3D, SSPON.05G0039820-1D, SSPON.03G0033550-2C, SSPON.02G0023550-2B, SSPON.02G0044660-1B, SSPON.02G0023550-3D, SSPON.05G0013470-1A, SSPON.07G0011900-1A, SSPON.07G0011900-2B, SSPON.07G0011900-1T, SSPON.07G0011900-3C, SSPON.07G0011900-4D, SSPON.08G0016220-1A, SSPON.08G0016220-1T, SSPON.08G0016220-2B, SSPON.03G0000100-1A, SSPON.03G0000100-1P, SSPON.03G0000100-2B, SSPON.06G0011180-4D, SSPON.03G0037760-1C, SSPON.03G0000100-3C, SSPON.06G0011180-1A, SSPON.03G0044930-1D, SSPON.06G0011180-2B
